# Protein biosynthesis > organelle machinery > plastidial ribosome > large ribosomal subunit proteome > component psRPL18

Organism: Populus trichocarpa
Source: MapMan bin assignment (PLAZA 5.0)

Genes assigned to this bin (1):
- LOC18110256 (50S ribosomal protein L18, chloroplastic)

Identifier: 17.7.2.1.16
Parent bin: Protein biosynthesis > organelle machinery > plastidial ribosome > large ribosomal subunit proteome
